Phosphatidylinositol signaling system - Lingula anatina
KEGG pathway lak04070
Organism: Lingula anatina (Eukaryotes > Animals > other Protostomes > Brachiopoda)
Derived from the reference map by orthology, which does not show that the pathway is active here.
Class: Environmental Information Processing > Signal transduction

## Reactions
* 1D-myo-Inositol 3-phosphate => myo-Inositol. 1D-myo-Inositol 3-phosphate + H2O <=> myo-Inositol + Orthophosphate (R01187, EC 3.1.3.25). Catalysed by myo-inositol-1(or 4)-monophosphatase: 106152378.
* myo-Inositol + CDP-diacylglycerol => 1-Phosphatidyl-D-myo-inositol. CDP-diacylglycerol + myo-Inositol <=> CMP + 1-Phosphatidyl-D-myo-inositol (R01802, EC 2.7.8.11). Catalysed by CDP-diacylglycerol--inositol 3-phosphatidyltransferase: 106156103, 106156106, 106171426, 106176087, 106176088.
* 1-Phosphatidyl-D-myo-inositol => 1,2-Diacyl-sn-glycerol + Inositol 1-phosphate. 1-Phosphatidyl-D-myo-inositol + H2O <=> Inositol 1-phosphate + 1,2-Diacyl-sn-glycerol (R03332, EC 3.1.4.11). Catalysed by phosphatidylinositol phospholipase C, gamma-1: LOC106152397 (106152397); phosphatidylinositol phospholipase C, delta: 106162304, 106170687; phosphatidylinositol phospholipase C, beta: 106156684, 106156685, 106161296, 106163140; phosphatidylinositol phospholipase C, epsilon: 106171793.
* Inositol 1-phosphate => myo-Inositol. Inositol 1-phosphate + H2O <=> myo-Inositol + Orthophosphate (R01185, EC 3.1.3.25). Catalysed by myo-inositol-1(or 4)-monophosphatase: 106152378.
* 1,2-Diacyl-sn-glycerol => Phosphatidate. ATP + 1,2-Diacyl-sn-glycerol <=> ADP + Phosphatidate (R02240, EC 2.7.1.107). Catalysed by diacylglycerol kinase (ATP): 106156632, 106163739, 106166291, 106167846, 106175105, 106178934.
* Phosphatidate => CDP-diacylglycerol. CTP + Phosphatidate <=> Diphosphate + CDP-diacylglycerol (R01799, EC 2.7.7.41). Catalysed by phosphatidate cytidylyltransferase: 106163236, 106170763.
* 1-Phosphatidyl-D-myo-inositol => 1-Phosphatidyl-1D-myo-inositol 4-phosphate. ATP + 1-Phosphatidyl-D-myo-inositol <=> ADP + 1-Phosphatidyl-1D-myo-inositol 4-phosphate (R03361, EC 2.7.1.67). Catalysed by phosphatidylinositol 4-kinase A: 106156926, 106157120; phosphatidylinositol 4-kinase type 2: 106165704; phosphatidylinositol 4-kinase B: LOC106154897 (106154897).
* 1-Phosphatidyl-1D-myo-inositol 4-phosphate => 1-Phosphatidyl-D-myo-inositol 4,5-bisphosphate. ATP + 1-Phosphatidyl-1D-myo-inositol 4-phosphate <=> ADP + 1-Phosphatidyl-D-myo-inositol 4,5-bisphosphate (R03469, EC 2.7.1.68). Catalysed by 1-phosphatidylinositol-4-phosphate 5-kinase: 106152776.
* 1-Phosphatidyl-D-myo-inositol 4,5-bisphosphate => D-myo-Inositol 1,4,5-trisphosphate + 1,2-Diacyl-sn-glycerol. 1-Phosphatidyl-D-myo-inositol 4,5-bisphosphate + H2O <=> D-myo-Inositol 1,4,5-trisphosphate + 1,2-Diacyl-sn-glycerol (R03435, EC 3.1.4.11). Catalysed by phosphatidylinositol phospholipase C, gamma-1: LOC106152397; phosphatidylinositol phospholipase C, delta: 106162304, 106170687; phosphatidylinositol phospholipase C, beta: 106156684, 106156685, 106161296, 106163140; phosphatidylinositol phospholipase C, epsilon: 106171793.
* D-myo-Inositol 1,4,5-trisphosphate => 1D-myo-Inositol 1,4-bisphosphate. D-myo-Inositol 1,4,5-trisphosphate + H2O <=> 1D-myo-Inositol 1,4-bisphosphate + Orthophosphate (R03394, EC 3.1.3.56). Catalysed by inositol polyphosphate 5-phosphatase INPP5A: 106179883.
* 1D-myo-Inositol 1,4-bisphosphate => myo-Inositol 4-phosphate. 1D-myo-Inositol 1,3,4-trisphosphate + H2O <=> D-myo-Inositol 3,4-bisphosphate + Orthophosphate (R03427, EC 3.1.3.57). Catalysed by inositol polyphosphate 1-phosphatase: 106157083, 106159956, 106160005.
* myo-Inositol 4-phosphate => myo-Inositol. myo-Inositol 4-phosphate + H2O <=> myo-Inositol + Orthophosphate (R01186, EC 3.1.3.25). Catalysed by myo-inositol-1(or 4)-monophosphatase: 106152378.
* D-myo-Inositol 1,4,5-trisphosphate => 1D-myo-Inositol 1,3,4,5-tetrakisphosphate. ATP + D-myo-Inositol 1,4,5-trisphosphate <=> ADP + 1D-myo-Inositol 1,3,4,5-tetrakisphosphate (R03433, EC 2.7.1.127). Catalysed by 1D-myo-inositol-triphosphate 3-kinase: LOC106173514 (106173514).
* 1D-myo-Inositol 1,3,4,5-tetrakisphosphate => 1D-myo-Inositol 1,3,4-trisphosphate. 1D-myo-Inositol 1,3,4,5-tetrakisphosphate + H2O <=> 1D-myo-Inositol 1,3,4-trisphosphate + Orthophosphate (R03430, EC 3.1.3.56). Catalysed by inositol polyphosphate 5-phosphatase INPP5A: 106179883.
* 1D-myo-Inositol 1,3,4-trisphosphate => D-myo-Inositol 3,4-bisphosphate. 1D-myo-Inositol 1,4-bisphosphate + H2O <=> myo-Inositol 4-phosphate + Orthophosphate (R03393, EC 3.1.3.57). Catalysed by inositol polyphosphate 1-phosphatase: 106157083, 106159956, 106160005.
* 1D-myo-Inositol 1,3,4-trisphosphate => 1D-myo-Inositol 1,3,4,6-tetrakisphosphate. ATP + 1D-myo-Inositol 1,3,4-trisphosphate <=> ADP + 1D-myo-Inositol 1,3,4,6-tetrakisphosphate (R03429, EC 2.7.1.159). Catalysed by inositol-1,3,4-trisphosphate 5/6-kinase / inositol-tetrakisphosphate 1-kinase: LOC106160604 (106160604), 106170393, LOC106171083 (106171083).
* 1D-myo-Inositol 1,3,4,6-tetrakisphosphate => 1D-myo-Inositol 1,3,4,5,6-pentakisphosphate. ATP + 1D-myo-Inositol 1,3,4,6-tetrakisphosphate <=> ADP + 1D-myo-Inositol 1,3,4,5,6-pentakisphosphate (R03478, EC 2.7.1.140). Catalysed by inositol-polyphosphate multikinase: LOC106156040 (106156040).
* Phytic acid => 1-Diphosinositol pentakisphosphate. ATP + Phytic acid <=> ADP + 1-Diphosinositol pentakisphosphate (R05799, EC 2.7.4.24). Catalysed by inositol-hexakisphosphate/diphosphoinositol-pentakisphosphate 1-kinase: 106156246.
* 1-Diphosinositol pentakisphosphate => 1D-myo-Inositol 1,5-bis(diphosphate) 2,3,4,6-tetrakisphosphate. ATP + 1-Diphosinositol pentakisphosphate <=> ADP + 1D-myo-Inositol 1,5-bis(diphosphate) 2,3,4,6-tetrakisphosphate (R10548, EC 2.7.4.21). Catalysed by inositol-hexakisphosphate 5-kinase: 106180128.
* Phytic acid => 5-PP-InsP5. ATP + Phytic acid <=> ADP + 5-PP-InsP5 (R09087, EC 2.7.4.21). Catalysed by inositol-hexakisphosphate 5-kinase: 106180128.
* 5-PP-InsP5 => 1D-myo-Inositol 1,5-bis(diphosphate) 2,3,4,6-tetrakisphosphate. ATP + 5-PP-InsP5 <=> ADP + 1D-myo-Inositol 1,5-bis(diphosphate) 2,3,4,6-tetrakisphosphate (R08964, EC 2.7.4.24). Catalysed by inositol-hexakisphosphate/diphosphoinositol-pentakisphosphate 1-kinase: 106156246.
* 1D-myo-Inositol 1,3,4-trisphosphate => D-myo-Inositol 1,3-bisphosphate. 1D-myo-Inositol 1,3,4-trisphosphate + H2O <=> D-myo-Inositol 1,3-bisphosphate + Orthophosphate (R10950, EC 3.1.3.66). Catalysed by inositol polyphosphate-4-phosphatase: 106161392, 106176116.
* 1D-myo-Inositol 1,3,4,5-tetrakisphosphate => 1D-myo-Inositol 1,3,4,5,6-pentakisphosphate. ATP + 1D-myo-Inositol 1,3,4,5-tetrakisphosphate <=> ADP + 1D-myo-Inositol 1,3,4,5,6-pentakisphosphate (R10953, EC 2.7.1.151). Catalysed by inositol-polyphosphate multikinase: LOC106156040.
* D-myo-Inositol 1,4,5-trisphosphate => 1D-myo-Inositol 1,4,5,6-tetrakisphosphate. ATP + D-myo-Inositol 1,4,5-trisphosphate <=> ADP + 1D-myo-Inositol 1,4,5,6-tetrakisphosphate (R05800, EC 2.7.1.151). Catalysed by inositol-polyphosphate multikinase: LOC106156040.
* 1D-myo-Inositol 1,4,5,6-tetrakisphosphate => 1D-myo-Inositol 1,3,4,5,6-pentakisphosphate. ATP + 1D-myo-Inositol 1,4,5,6-tetrakisphosphate <=> ADP + 1D-myo-Inositol 1,3,4,5,6-pentakisphosphate (R05801, EC 2.7.1.151). Catalysed by inositol-polyphosphate multikinase: LOC106156040.
* 1-Phosphatidyl-D-myo-inositol 4,5-bisphosphate => 1-Phosphatidyl-1D-myo-inositol 4-phosphate. 1-Phosphatidyl-D-myo-inositol 4,5-bisphosphate + H2O <=> 1-Phosphatidyl-1D-myo-inositol 4-phosphate + Orthophosphate (R04404, EC 3.1.3.36). Catalysed by inositol polyphosphate 5-phosphatase INPP5B/F: 106153501, 106179771; inositol polyphosphate 5-phosphatase INPP5E: LOC106175147 (106175147); synaptojanin: LOC106156663 (106156663).
* 1-Phosphatidyl-1D-myo-inositol 4-phosphate => 1-Phosphatidyl-1D-myo-inositol 3,4-bisphosphate. ATP + 1-Phosphatidyl-1D-myo-inositol 4-phosphate <=> ADP + 1-Phosphatidyl-1D-myo-inositol 3,4-bisphosphate (R05795, EC 2.7.1.154). Catalysed by phosphatidylinositol-4-phosphate 3-kinase: 106172136; phosphoinositide-3-kinase regulatory subunit alpha/beta/delta: 106156763, 106170736.
* 1-Phosphatidyl-1D-myo-inositol 3,4-bisphosphate => 1-Phosphatidyl-1D-myo-inositol 3-phosphate. D-myo-Inositol 3,4-bisphosphate + H2O <=> 1D-myo-Inositol 3-phosphate + Orthophosphate (R04372, EC 3.1.3.66). Catalysed by inositol polyphosphate-4-phosphatase: 106161392, 106176116.
* 1-Phosphatidyl-1D-myo-inositol 3-phosphate => 1-Phosphatidyl-D-myo-inositol. 1-Phosphatidyl-1D-myo-inositol 3-phosphate + H2O <=> 1-Phosphatidyl-D-myo-inositol + Orthophosphate (R03363, EC 3.1.3.67). Catalysed by phosphatidylinositol-3,4,5-trisphosphate 3-phosphatase and dual-specificity protein phosphatase PTEN: LOC106162681 (106162681).
* 1-Phosphatidyl-D-myo-inositol => 1-Phosphatidyl-1D-myo-inositol 3-phosphate. ATP + 1-Phosphatidyl-D-myo-inositol <=> ADP + 1-Phosphatidyl-1D-myo-inositol 3-phosphate (R03362, EC 2.7.1.137, 2.7.1.154). Catalysed by phosphatidylinositol 3-kinase: LOC106169742 (106169742); phosphatidylinositol-4-phosphate 3-kinase: 106172136; phosphoinositide-3-kinase regulatory subunit alpha/beta/delta: 106156763, 106170736.
* 1-Phosphatidyl-1D-myo-inositol 3-phosphate => 1-Phosphatidyl-1D-myo-inositol 3,5-bisphosphate. ATP + 1-Phosphatidyl-1D-myo-inositol 3-phosphate <=> ADP + 1-Phosphatidyl-1D-myo-inositol 3,5-bisphosphate (R05802, EC 2.7.1.150). Catalysed by 1-phosphatidylinositol-3-phosphate 5-kinase: 106156254, 106156802.
* 1-Phosphatidyl-1D-myo-inositol 3,5-bisphosphate => 1-Phosphatidyl-1D-myo-inositol 5-phosphate. 1-Phosphatidyl-1D-myo-inositol 3,5-bisphosphate + H2O <=> 1-Phosphatidyl-1D-myo-inositol 5-phosphate + Orthophosphate (R10928, EC 3.1.3.95). Catalysed by myotubularin-related protein 3/4: 106174900; myotubularin-related protein 6/7/8: 106150633, 106154421; myotubularin-related protein 14: 106152589, LOC106178913 (106178913).
* 1-Phosphatidyl-1D-myo-inositol 5-phosphate => 1-Phosphatidyl-D-myo-inositol 4,5-bisphosphate. ATP + 1-Phosphatidyl-1D-myo-inositol 5-phosphate <=> ADP + 1-Phosphatidyl-D-myo-inositol 4,5-bisphosphate (R05803, EC 2.7.1.149). Catalysed by 1-phosphatidylinositol-5-phosphate 4-kinase: LOC106157564 (106157564).
* 1-Phosphatidyl-D-myo-inositol 4,5-bisphosphate => Phosphatidylinositol-3,4,5-trisphosphate. ATP + 1-Phosphatidyl-D-myo-inositol 4,5-bisphosphate <=> ADP + Phosphatidylinositol-3,4,5-trisphosphate (R04545, EC 2.7.1.153). Catalysed by phosphatidylinositol-4,5-bisphosphate 3-kinase catalytic subunit alpha/beta/delta: 106159657, 106159659, 106161512, 106161530; phosphoinositide-3-kinase regulatory subunit alpha/beta/delta: 106156763, 106170736.
* Phosphatidylinositol-3,4,5-trisphosphate => 1-Phosphatidyl-D-myo-inositol 4,5-bisphosphate. Phosphatidylinositol-3,4,5-trisphosphate + H2O <=> 1-Phosphatidyl-D-myo-inositol 4,5-bisphosphate + Orthophosphate (R04513, EC 3.1.3.67). Catalysed by phosphatidylinositol-3,4,5-trisphosphate 3-phosphatase and dual-specificity protein phosphatase PTEN: LOC106162681.
* 1-Phosphatidyl-D-myo-inositol 4,5-bisphosphate => 1-Phosphatidyl-1D-myo-inositol 5-phosphate. 1-Phosphatidyl-D-myo-inositol 4,5-bisphosphate + H2O <=> 1-Phosphatidyl-1D-myo-inositol 5-phosphate + Orthophosphate (R08981, EC 3.1.3.78). Catalysed by phosphatidylinositol-4,5-bisphosphate 4-phosphatase: 106178509.
* Phosphatidylinositol-3,4,5-trisphosphate => 1-Phosphatidyl-1D-myo-inositol 3,4-bisphosphate. Phosphatidylinositol-3,4,5-trisphosphate + H2O <=> 1-Phosphatidyl-1D-myo-inositol 3,4-bisphosphate + Orthophosphate (R09827, EC 3.1.3.36, 3.1.3.86). Catalysed by inositol polyphosphate 5-phosphatase INPP5B/F: 106153501, 106179771; phosphatidylinositol-3,4,5-trisphosphate 5-phosphatase 2: LOC106158330 (106158330); inositol polyphosphate 5-phosphatase INPP5E: LOC106175147; synaptojanin: LOC106156663.
* 1-Phosphatidyl-1D-myo-inositol 4-phosphate => 1,2-Diacyl-sn-glycerol + 1D-myo-Inositol 1,4-bisphosphate. 1-Phosphatidyl-1D-myo-inositol 4-phosphate + H2O <=> 1D-myo-Inositol 1,4-bisphosphate + 1,2-Diacyl-sn-glycerol (R10952, EC 3.1.4.11). Catalysed by phosphatidylinositol phospholipase C, gamma-1: LOC106152397; phosphatidylinositol phospholipase C, delta: 106162304, 106170687; phosphatidylinositol phospholipase C, beta: 106156684, 106156685, 106161296, 106163140; phosphatidylinositol phospholipase C, epsilon: 106171793.
* 1-Phosphatidyl-1D-myo-inositol 4-phosphate => 1-Phosphatidyl-D-myo-inositol. 1-Phosphatidyl-1D-myo-inositol 4-phosphate + H2O <=> 1-Phosphatidyl-D-myo-inositol + Orthophosphate (R11680, EC 3.1.3.-). Catalysed by phosphatidylinositol 4-phosphatase: LOC106157548 (106157548), 106161455; phosphatidylinositol 4-phosphatase: 106166443, 112042137.
* 1-Phosphatidyl-D-myo-inositol => 1-Phosphatidyl-1D-myo-inositol 5-phosphate. ATP + 1-Phosphatidyl-D-myo-inositol <=> ADP + 1-Phosphatidyl-1D-myo-inositol 5-phosphate (R10951, EC 2.7.1.150). Catalysed by 1-phosphatidylinositol-3-phosphate 5-kinase: 106156254, 106156802.

## Other genes on the map
* 106169667: inositol monophosphatase 3 [K15759; EC 3.1.3.7]
* 106152471: calmodulin-alpha isoform X1 [K02183]
* 106152472: calmodulin-like isoform X1 [K02183]
* 106154103: calmodulin-like [K02183]
* 106154366: calmodulin-like [K02183]
* 106156579: calmodulin [K02183]
* 106157378: probable calcium-binding protein CML10 [K02183]
* 106161494: calmodulin isoform X1 [K02183]
* 106166100: calmodulin [K02183]
* 106166584: neo-calmodulin isoform X1 [K02183]
* 106166637: calmodulin-2/4 [K02183]
* 106167459: 20 kDa calcium-binding protein-like [K02183]
* 106167746: neo-calmodulin-like [K02183]
* 106167755: calmodulin-like [K02183]
* 106167983: neo-calmodulin-like [K02183]
* 106167992: calmodulin-6 [K02183]
* 106167995: neo-calmodulin-like [K02183]
* 106169937: calmodulin-like isoform X1 [K02183]
* 106178777: calcium-binding protein E63-1 isoform X1 [K02183]
* 106179854: calmodulin-like protein 3 [K02183]
* 106180615: uncharacterized protein LOC106180615 [K02183]
* 106180717: calmodulin [K02183]
* 106181286: calmodulin-A [K02183]
